Organism: Cephaloticoccus capnophilus. Proteins placed by automatic annotation (unreviewed entries).

Sub-pathway: 4-methyl-5-(2-phosphoethyl)-thiazole from 5-(2-hydroxyethyl)-4-methylthiazole
Step 1 of 1: hydroxyethylthiazole kinase (EC 2.7.1.50). Genes: thiM (AXK12_05670, A0A139SL41)
  5-(2-hydroxyethyl)-4-methylthiazole + ATP = 4-methyl-5-(2-phosphooxyethyl)-thiazole + ADP + H(+) [RHEA:24212]

Sub-pathway: thiamine phosphate from 4-amino-2-methyl-5-diphosphomethylpyrimidine and 4-methyl-5-(2-phosphoethyl)-thiazole
Step 1 of 1: thiamine phosphate synthase (EC 2.5.1.3). Genes: thiE (AXK12_05665, A0A139SKW9)
  4-methyl-5-(2-phosphooxyethyl)-thiazole + 4-amino-2-methyl-5-(diphosphooxymethyl)pyrimidine + H(+) = thiamine phosphate + diphosphate [RHEA:22328]
  2-(2-carboxy-4-methylthiazol-5-yl)ethyl phosphate + 4-amino-2-methyl-5-(diphosphooxymethyl)pyrimidine + 2 H(+) = thiamine phosphate + CO2 + diphosphate [RHEA:47848]
  2-[(2R,5Z)-2-carboxy-4-methylthiazol-5(2H)-ylidene]ethyl phosphate + 4-amino-2-methyl-5-(diphosphooxymethyl)pyrimidine + 2 H(+) = thiamine phosphate + CO2 + diphosphate [RHEA:47844]

Sub-pathway: thiamine diphosphate from thiamine phosphate
Step 1 of 1: thiamine-phosphate kinase (EC 2.7.4.16). Genes: thiL (AXK12_07985, A0A139SHQ6)
  thiamine phosphate + ATP = thiamine diphosphate + ADP [RHEA:15913]

Pathway: thiamine diphosphate biosynthesis (cofactor biosynthesis) in Cephaloticoccus capnophilus.
